succinate fermentation to butanoate in Roseitalea porphyridii
Subsystem of Roseitalea-porphyridii (paromita98/RECONSTRUCTION-OF-GENOME-SCALE-METABOLIC-MODEL), a genome-scale metabolic model of Roseitalea porphyridii. It holds 6 reactions and 2 genes.

- 2 NADH + Crotonyl-CoA + 2 Oxidizedferredoxin -> 2 NAD + Butyryl-CoA + 2 Reducedferredoxin in the cytosol. Butyryl-CoA dehydrogenase (Etf complex) (EC 1.3.1.109), encoded by NZ_CP036532_1_2099813_2098671 or NZ_CP036532_1_902110_903243.
- Acetate + Butyryl-CoA <-> Acetyl-CoA + Butyrate in the cytosol. Butanoyl-CoA:acetate CoA-transferase (EC 2.8.3.8), no gene assigned.
- Acetate + Acetoacetyl-CoA <-> Acetyl-CoA + Acetoacetate in the cytosol. Acetoacetyl-CoA:acetate CoA-transferase (EC 2.8.3.8), no gene assigned.
- H+ + Acetyl-CoA + 3-Hydroxy-5-oxohexanoate <-> Acetate + 3-Hydroxy-5-oxohexanoyl-CoA in the cytosol. 3-hydroxy-5-oxohexanoyl-CoA:acetate CoA-transferase (EC 2.8.3.8), no gene assigned.
- Acetate + Acyl-CoA -> H+ + Acetyl-CoA + Alkanate in the cytosol. Acyl-CoA:acetate CoA-transferase (EC 2.8.3.8), no gene assigned.
- Acetyl-CoA + Hexanoate <-> Acetate + Hexanoyl-CoA in the cytosol. Acetyl-CoA:hexanoate-CoA transferase (EC 2.8.3.8), no gene assigned.